Organism: Aliiruegeria lutimaris. Proteins placed by automatic annotation (unreviewed entries).

Sub-pathway: 2-hydroxy-3-oxobutyl phosphate from D-ribulose 5-phosphate
Step 1 of 1: 3,4-dihydroxy-2-butanone-4-phosphate synthase (EC 4.1.99.12). Genes: ribB (SAMN04488026_103931, A0A1G9BEI7)
  D-ribulose 5-phosphate = (2S)-2-hydroxy-3-oxobutyl phosphate + formate + H(+) [RHEA:18457]

Sub-pathway: 5-amino-6-(D-ribitylamino)uracil from GTP
Step 1 of 4: GTP cyclohydrolase II (EC 3.5.4.25). Genes: ribA (SAMN04488026_100567, A0A1G8MAH3)
  GTP + 4 H2O = 2,5-diamino-6-hydroxy-4-(5-phosphoribosylamino)-pyrimidine + formate + 2 phosphate + 3 H(+) [RHEA:23704]
Step 2 of 4: diaminohydroxyphosphoribosylaminopyrimidine deaminase (EC 3.5.4.26); 5-amino-6-(5-phosphoribosylamino)uracil reductase (EC 1.1.1.193). Genes: SAMN04488026_10378 (A0A1G9AUM4)
  2,5-diamino-6-hydroxy-4-(5-phosphoribosylamino)-pyrimidine + H2O + H(+) = 5-amino-6-(5-phospho-D-ribosylamino)uracil + NH4(+) [RHEA:21868]
  5-amino-6-(5-phospho-D-ribitylamino)uracil + NADP(+) = 5-amino-6-(5-phospho-D-ribosylamino)uracil + NADPH + H(+) [RHEA:17845]

Sub-pathway: riboflavin from 2-hydroxy-3-oxobutyl phosphate and 5-amino-6-(D-ribitylamino)uracil
Step 1 of 2: 6,7-dimethyl-8-ribityllumazine synthase (EC 2.5.1.78). Genes: ribH (SAMN04488026_103932, A0A1G9BGP2)
  (2S)-2-hydroxy-3-oxobutyl phosphate + 5-amino-6-(D-ribitylamino)uracil = 6,7-dimethyl-8-(1-D-ribityl)lumazine + phosphate + 2 H2O + H(+) [RHEA:26152]

Pathway: riboflavin biosynthesis (cofactor biosynthesis) in Aliiruegeria lutimaris.
